Lysine biosynthesis - Paracoccus suum
KEGG pathway pars00300
Organism: Paracoccus suum (Prokaryotes > Bacteria > Alphaproteobacteria > Paracoccus)
Derived from the reference map by orthology, which does not show that the pathway is active here.
Only part of this genome's gene assignments is listed here.
Class: Metabolism > Amino acid metabolism

Lysine biosynthesis, succinyl-DAP pathway, aspartate => lysine (module M00016, complete in this genome):
(1) L-Aspartate => 4-Phospho-L-aspartate. ATP + L-Aspartate <=> ADP + 4-Phospho-L-aspartate (R00480, EC 2.7.2.4). Catalysed by aspartate kinase: DRW48_06555.
(2) 4-Phospho-L-aspartate => L-Aspartate 4-semialdehyde. L-Aspartate 4-semialdehyde + Orthophosphate + NADP+ <=> 4-Phospho-L-aspartate + NADPH + H+ (R02291, EC 1.2.1.11). Catalysed by aspartate-semialdehyde dehydrogenase: DRW48_02370.
(3) L-Aspartate 4-semialdehyde => (2S,4S)-4-Hydroxy-2,3,4,5-tetrahydrodipicolinate. L-Aspartate 4-semialdehyde + Pyruvate <=> (2S,4S)-4-Hydroxy-2,3,4,5-tetrahydrodipicolinate + H2O (R10147, EC 4.3.3.7). Catalysed by 4-hydroxy-tetrahydrodipicolinate synthase: DRW48_00790, DRW48_01170, DRW48_08355, DRW48_11175, DRW48_11275, DRW48_13980.
(4) (2S,4S)-4-Hydroxy-2,3,4,5-tetrahydrodipicolinate => 2,3,4,5-Tetrahydrodipicolinate. 2,3,4,5-Tetrahydrodipicolinate + NAD+ + H2O <=> (2S,4S)-4-Hydroxy-2,3,4,5-tetrahydrodipicolinate + NADH + H+ (R04198, EC 1.17.1.8). Catalysed by 4-hydroxy-tetrahydrodipicolinate reductase: DRW48_05255. Alternatively: 2,3,4,5-Tetrahydrodipicolinate + NADP+ + H2O <=> (2S,4S)-4-Hydroxy-2,3,4,5-tetrahydrodipicolinate + NADPH + H+ (R04199, EC 1.17.1.8). Catalysed by 4-hydroxy-tetrahydrodipicolinate reductase: DRW48_05255.
(5) 2,3,4,5-Tetrahydrodipicolinate => N-Succinyl-2-L-amino-6-oxoheptanedioate. Succinyl-CoA + 2,3,4,5-Tetrahydrodipicolinate + H2O <=> CoA + N-Succinyl-2-L-amino-6-oxoheptanedioate (R04365, EC 2.3.1.117). Catalysed by 2,3,4,5-tetrahydropyridine-2,6-dicarboxylate N-succinyltransferase: dapD (DRW48_01330).
(6) N-Succinyl-2-L-amino-6-oxoheptanedioate <=> N-Succinyl-LL-2,6-diaminoheptanedioate. N-Succinyl-LL-2,6-diaminoheptanedioate + 2-Oxoglutarate <=> N-Succinyl-2-L-amino-6-oxoheptanedioate + L-Glutamate (R04475, EC 2.6.1.17). Catalysed by acetylornithine/N-succinyldiaminopimelate aminotransferase: DRW48_03115.
(7) N-Succinyl-LL-2,6-diaminoheptanedioate => LL-2,6-Diaminoheptanedioate. N-Succinyl-LL-2,6-diaminoheptanedioate + H2O <=> Succinate + LL-2,6-Diaminoheptanedioate (R02734, EC 3.5.1.18). Catalysed by succinyl-diaminopimelate desuccinylase: DRW48_00460, DRW48_07360.
(8) LL-2,6-Diaminoheptanedioate <=> meso-2,6-Diaminoheptanedioate (R02735, EC 5.1.1.7). Catalysed by diaminopimelate epimerase: DRW48_02475, dapF (DRW48_11310).
(9) meso-2,6-Diaminoheptanedioate => L-Lysine. meso-2,6-Diaminoheptanedioate <=> L-Lysine + CO2 (R00451, EC 4.1.1.20). Catalysed by diaminopimelate decarboxylase: lysA (DRW48_02990).

Further reactions:
* N6-(L-1,3-Dicarboxypropyl)-L-lysine <=> L-Lysine. N6-(L-1,3-Dicarboxypropyl)-L-lysine + NAD+ + H2O <=> L-Lysine + 2-Oxoglutarate + NADH + H+ (R00715, EC 1.5.1.7). Catalysed by saccharopine dehydrogenase (NAD+, L-lysine forming): DRW48_02850.
* meso-2,6-Diaminoheptanedioate => UDP-N-acetylmuramoyl-L-alanyl-gamma-D-glutamyl-meso-2,6-diaminopimelate. ATP + UDP-N-acetylmuramoyl-L-alanyl-D-glutamate + meso-2,6-Diaminoheptanedioate <=> ADP + Orthophosphate + UDP-N-acetylmuramoyl-L-alanyl-gamma-D-glutamyl-meso-2,6-diaminopimelate (R02788, EC 6.3.2.13). Catalysed by UDP-N-acetylmuramoyl-L-alanyl-D-glutamate--2,6-diaminopimelate ligase: DRW48_07605.
* UDP-N-acetylmuramoyl-L-alanyl-gamma-D-glutamyl-meso-2,6-diaminopimelate => UDP-N-acetylmuramoyl-L-alanyl-D-glutamyl-6-carboxy-L-lysyl-D-alanyl-D-alanine. ATP + UDP-N-acetylmuramoyl-L-alanyl-gamma-D-glutamyl-meso-2,6-diaminopimelate + D-Alanyl-D-alanine <=> ADP + Orthophosphate + UDP-N-acetylmuramoyl-L-alanyl-D-glutamyl-6-carboxy-L-lysyl-D-alanyl-D-alanine (R04617, EC 6.3.2.10). Catalysed by UDP-N-acetylmuramoyl-tripeptide--D-alanyl-D-alanine ligase: murF (DRW48_07600).
* L-Homoserine <=> L-Aspartate 4-semialdehyde. L-Homoserine + NAD+ <=> L-Aspartate 4-semialdehyde + NADH + H+ (R01773, EC 1.1.1.3). Catalysed by homoserine dehydrogenase: DRW48_00055.
* L-Homoserine <=> L-Aspartate 4-semialdehyde. L-Homoserine + NADP+ <=> L-Aspartate 4-semialdehyde + NADPH + H+ (R01775, EC 1.1.1.3). Catalysed by homoserine dehydrogenase: DRW48_00055.

Modules complete in this genome:
* Lysine biosynthesis, succinyl-DAP pathway, aspartate => lysine (M00016)
